Atrazine degradation in Mycobacterium liflandii (strain 128FXT)
Subsystem of Path2Models BMID000000142098, a genome-scale metabolic model of Mycobacterium liflandii (strain 128FXT). It holds 3 reactions and 4 genes.
The model assigns no subsystems; reactions are grouped by the KEGG pathway of their KEGG reaction, so a group may be only a fragment of its pathway. Arrows are two-way because the pipeline did not curate directions.

reaction | equation | compartment | EC | gene rule | PMID
MNXR5297_i: Urea amidohydrolase | 2 H(+) + urea + H2O <=> CO(2) + 2 NH4(+) | intracellular | 3.5.1.5 | MULP_02475 or MULP_02476 or MULP_02477 | -
MNXR60338_i: 4-(ethylamino)-2-hydroxy-6-(isopropylamino)-1,3,5-triazine ethylaminohydrolase | H2O + 4-amino-6-chloro-1,3,5-triazin-2-ol <=> 2 H(+) + ammelide + Cl(-) | intracellular | 3.5.99.3 | MULP_02608 | -
MNXR6544_i: 4-(Ethylamino)-2-hydroxy-6-(isopropylamino)-1,3,5-triazine ethylaminohydrolase | H(+) + 4-ethylamino-6-isopropylamino-1,3,5-triazin-2-ol + H2O <=> N-isopropylammelide + ethylamine | intracellular | 3.5.99.3 | MULP_02608 | -

Genes: MULP_02475, MULP_02476, MULP_02477, MULP_02608